Organism: Pedobacter hartonius. Proteins placed by automatic annotation (unreviewed entries).

Member: dTDP-4-dehydrorhamnose 3,5-epimerase (EC 5.1.3.13). Genes: SAMN05443550_102281 (A0A1H3Z9G7)
  dTDP-4-dehydro-6-deoxy-alpha-D-glucose = dTDP-4-dehydro-beta-L-rhamnose [RHEA:16969]
Member: dTDP-4-dehydrorhamnose reductase (EC 1.1.1.133). Genes: SAMN05443550_105295 (A0A1H4E8N6), SAMN05443550_10851 (A0A1H4FRB1), SAMN05443550_10897 (A0A1H4FSF8)
  dTDP-beta-L-rhamnose + NADP(+) = dTDP-4-dehydro-beta-L-rhamnose + NADPH + H(+) [RHEA:21796]

Pathway: dTDP-L-rhamnose biosynthesis (carbohydrate biosynthesis) in Pedobacter hartonius.
